Carbohydrate-active enzymes of one genome, by CAZy family (locus or protein name [GenBank protein]).
Glycoside Hydrolases (GH) in 30 proteins; GlycosylTransferases (GT) in 34 proteins; Polysaccharide Lyases (PL) in 2 proteins; Carbohydrate Esterases (CE) in 3 proteins; Auxiliary Activitys (AA) in 2 proteins; Carbohydrate-Binding Modules (CBM) in 9 proteins

GH1 (2): ND438_06740 [UZX99295.1]; ND438_09745 [UZX96819.1]
GH2 (2): ND438_04710 [UZX98926.1]; ND438_10360 [UZX96929.1]
GH3 (1): ND438_06625 (NagZ) [UZX99274.1]
GH4 (1): ND438_00805 [UZX98256.1]
GH8 (1): ND438_00365 (BcsZ) [UZX98169.1]
GH13 (1): ND438_14845 (TreC) [UZX97712.1]
GH18 (1): ND438_09825 [UZX96835.1]
GH20 (1): ND438_04985 [UZX98972.1]
GH23 (4): ND438_08930 [UZX96666.1]; ND438_13995 (MltC) [UZX97569.1]; ND438_12615 (MltF) [UZX97333.1]; ND438_02475 (SltY) [UZX98537.1]
GH23+CBM50+CBM50 (1): ND438_03800 (MltD) [UZX98762.1]
GH24 (2): ND438_09240 [UZX96722.1]; ND438_07580 [UZX99443.1]
GH73 (1): ND438_10130 (FlgJ) [UZX96886.1]
GH77 (1): ND438_00585 (MalQ) [UZX98212.1]
GH102 (1): ND438_13460 (MltA) [UZX97469.1]
GH103 (1): ND438_11785 (MltB) [UZX97189.1]
GH105 (1): ND438_02255 [UZX98505.1]
GH154 (1): ND438_02270 [UZX98508.1]
GH186 (1): ND438_06435 [UZX99236.1]
GHnc (3): ND438_17200 [UZX99854.1]; ND438_03350 [UZX98691.1]; ND438_06580 (MltG) [UZX99265.1]
GT2 (9): ND438_14460 [UZX97648.1]; ND438_00355 (BcsA) [UZX98168.1]; ND438_08785 (ArnC) [UZX96642.1]; ND438_16605 [UZX98016.1]; ND438_04690 [UZX98923.1]; ND438_14015 (fragment) [UZX97570.1]; ND438_06440 (MdoH) [UZX99237.1]; ND438_11245 [UZX97086.1]; ND438_00890 [UZX98271.1]
GT4 (1): ND438_01335 [UZX98353.1]
GT5 (1): ND438_00545 (GlgA) [UZX98204.1]
GT9 (4): ND438_16595 (RfaC) [UZX98014.1]; ND438_02290 (RfaQ) [UZX98512.1]; ND438_00885 [UZX98270.1]; ND438_16590 (RfaF) [UZX98013.1]
GT19 (1): ND438_13300 (LpxB) [UZX97438.1]
GT26 (1): ND438_16070 (RffM) [UZX97923.1]
GT28 (1): ND438_02835 (MurG) [UZX98602.1]
GT30 (1): ND438_16600 (WaaA) [UZX98015.1]
GT32 (1): ND438_15240 [UZX97785.1]
GT35 (3): ND438_04660 [UZX98917.1]; ND438_00550 (GlgP) [UZX98205.1]; ND438_00580 (MalP) [UZX98211.1]
GT51 (4): ND438_03080 (MrcB) [UZX98646.1]; ND438_12450 (PbpC) [UZX97301.1]; ND438_00695 (MrcA) [UZX98234.1]; ND438_14665 (MtgA) [UZX97677.1]
GT56 (1): ND438_16080 [UZX97925.1]
GT83 (1): ND438_08770 (ArnT) [UZX96639.1]
GT119 (2): ND438_04815 (MrdB) [UZX98945.1]; ND438_02830 (FtsW) [UZX98601.1]
GT120 (1): ND438_16075 (WzyE) [UZX97924.1]
GT121 (2): ND438_02295 [UZX98513.1]; ND438_10215 [UZX96903.1]
PL8 (2): ND438_02180 [UZX98490.1]; ND438_02195 [UZX98493.1]
CE9 (2): ND438_04955 (NagA) [UZX98967.1]; ND438_02240 (NagA) [UZX98502.1]
CE11 (1): ND438_02865 (LpxC) [UZX98608.1]
AA10 (1): ND438_01405 [UZX98365.1]
AA10+CBM5 (1): ND438_03500 (GbpA) [UZX98719.1]
CBM5+CBM5 (1): ND438_16170 [UZX97941.1]
CBM34+GH13 (1): ND438_04035 (MalZ) [UZX98803.1]
CBM48+GH13 (2): ND438_00535 (GlgX) [UZX98202.1]; ND438_00530 (GlgB) [UZX98201.1]
CBM50 (2): ND438_03250 (NlpD) [UZX98678.1]; ND438_07320 (MepM) [UZX99397.1]
CBM50+CBM50 (1): ND438_01520 (AmiB) [UZX99607.1]

The entry described above is Yersinia ruckeri NVI-10571.